Organism: Gluconacetobacter diazotrophicus PA1 5 ATCC 49037, genome GCF_000021325.1 (Alphaproteobacteria); 6 of 9 orthologous groups of one pathway present.

- NadB, Aspartate oxidase (COG0029; EC 1.4.3.16): GDIA_RS07135 (WP_012553774.1, 518 aa)
  L-aspartate + O2 = iminosuccinate + H2O2
- NadA, Quinolinate synthase (COG0379; EC 2.5.1.72): GDIA_RS07140 (WP_012223080.1, 328 aa)
  iminosuccinate + dihydroxyacetone phosphate = quinolinate + phosphate + 2 H2O + H(+)
- NadC, Nicotinate-nucleotide pyrophosphorylase (COG0157; EC 2.4.2.19): GDIA_RS07130 (WP_012223084.1, 284 aa), GDIA_RS07740 (WP_244455123.1, 297 aa)
  nicotinate beta-D-ribonucleotide + CO2 + diphosphate = quinolinate + 5-phospho-alpha-D-ribose 1-diphosphate + 2 H(+)
- PncB, Nicotinate phosphoribosyltransferase (COG1488; EC 6.3.4.21): GDIA_RS02180 (WP_012226061.1, 393 aa)
  5-phospho-alpha-D-ribose 1-diphosphate + nicotinate + ATP + H2O = nicotinate beta-D-ribonucleotide + ADP + phosphate + diphosphate
- NadE, NAD+ synthase (COG0171; EC 6.3.1.5): GDIA_RS05490 (WP_144880102.1, 702 aa)
  deamido-NAD(+) + NH4(+) + ATP = AMP + diphosphate + NAD(+) + H(+)
- PncC, Nicotinamide mononucleotide deamidase (COG1546; EC 3.5.1.42): GDIA_RS00900 (WP_186440593.1, 165 aa)
  beta-nicotinamide D-ribonucleotide + H2O = nicotinate beta-D-ribonucleotide + NH4(+)
Not found in this genome: NadD (COG1057), NadR (COG1056), NadR3 (COG3172)

Pathway or system: NAD biosynthesis.
